Glutathione metabolism - Asticcacaulis excentricus
KEGG pathway aex00480
Organism: Asticcacaulis excentricus (Prokaryotes > Bacteria > Alphaproteobacteria > Asticcacaulis)
Genes are placed on KEGG's reference pathway by orthology. The organism may not use every step.
Class: Metabolism > Metabolism of other amino acids

[Glutathione biosynthesis, glutamate => glutathione (module M00118, complete in this genome)]
(1) L-Glutamate => gamma-L-Glutamyl-L-cysteine. ATP + L-Glutamate + L-Cysteine <=> ADP + Orthophosphate + gamma-L-Glutamyl-L-cysteine (R00894, EC 6.3.2.2). Catalysed by glutamate---cysteine ligase: Astex_2611.
(2) gamma-L-Glutamyl-L-cysteine => Glutathione. ATP + gamma-L-Glutamyl-L-cysteine + Glycine <=> ADP + Orthophosphate + Glutathione (R00497, EC 6.3.2.3). Catalysed by glutathione synthase: Astex_0043.

[Further reactions]
NADPH + Glutathione disulfide => NADP+ + Glutathione. 2 Glutathione + NADP+ <=> Glutathione disulfide + NADPH + H+ (R00115, EC 1.8.1.7). Catalysed by glutathione reductase (NADPH): Astex_1514.
Glutathione => Glutathione disulfide. Hydrogen peroxide + 2 Glutathione <=> Glutathione disulfide + 2 H2O (R00274, EC 1.11.1.9). Catalysed by glutathione peroxidase: Astex_3092.
Glutathione => Cys-Gly + L-Glutamate. Glutathione + H2O <=> Cys-Gly + L-Glutamate (R00494, EC 3.4.19.13). Catalysed by gamma-glutamyltranspeptidase / glutathione hydrolase: Astex_1619, Astex_1627.
Cys-Gly => Glycine + L-Cysteine. Cys-Gly + H2O <=> L-Cysteine + Glycine (R00899, EC 3.4.11.1, 3.4.11.2). Catalysed by leucyl aminopeptidase: Astex_0436, Astex_3027; aminopeptidase N: Astex_1958.
Glutathione + L-Amino acid => (5-L-Glutamyl)-L-amino acid + Cys-Gly. Glutathione + L-Amino acid <=> Cys-Gly + (5-L-Glutamyl)-L-amino acid (R01262, EC 2.3.2.2). Catalysed by gamma-glutamyltranspeptidase / glutathione hydrolase: Astex_1619, Astex_1627.
RX + Glutathione => R-S-Glutathione. RX + Glutathione <=> Halide + R-S-Glutathione (R03522, EC 2.5.1.18). Catalysed by glutathione S-transferase: Astex_0787, Astex_2087, Astex_2982.
R-S-Glutathione => R-S-Cysteinylglycine + L-Glutamate. R-S-Glutathione + H2O <=> R-S-Cysteinylglycine + L-Glutamate (R03916, EC 2.3.2.2). Catalysed by gamma-glutamyltranspeptidase / glutathione hydrolase: Astex_1619, Astex_1627.
R-S-Cysteinylglycine => S-Substituted L-cysteine + Glycine. R-S-Cysteinylglycine + H2O <=> S-Substituted L-cysteine + Glycine (R04951, EC 3.4.11.1, 3.4.11.2). Catalysed by leucyl aminopeptidase: Astex_0436, Astex_3027; aminopeptidase N: Astex_1958.
Glutathione => Glutathione disulfide. 2 Glutathione + ROOH <=> Glutathione disulfide + H2O + ROH (R12578, EC 1.11.1.27). Catalysed by glutaredoxin/glutathione-dependent peroxiredoxin: Astex_2626.
NADP+ => NADPH. Isocitrate + NADP+ <=> 2-Oxoglutarate + CO2 + NADPH + H+ (R00267, EC 1.1.1.42). Catalysed by isocitrate dehydrogenase: Astex_2510.
NADP+ => NADPH. beta-D-Glucose 6-phosphate + NADP+ <=> D-Glucono-1,5-lactone 6-phosphate + NADPH + H+ (R02736, EC 1.1.1.363, 1.1.1.49). Catalysed by glucose-6-phosphate 1-dehydrogenase: Astex_1954.
L-Ornithine => Putrescine. L-Ornithine <=> Putrescine + CO2 (R00670, EC 4.1.1.17). Catalysed by ornithine decarboxylase: Astex_0278.

[Modules complete in this genome]
Glutathione biosynthesis, glutamate => glutathione (M00118)
